Pathway: Propanoate metabolism - Ehrlichia sennetsu
KEGG pathway nse00640
Organism: Ehrlichia sennetsu (Prokaryotes > Bacteria > Alphaproteobacteria > Ehrlichia)
Derived from the reference map by orthology, which does not show that the pathway is active here.
Class: Metabolism > Carbohydrate metabolism

[Reactions]
* Propanoyl-CoA => (S)-Methylmalonyl-CoA. ATP + Propanoyl-CoA + HCO3- <=> ADP + Orthophosphate + (S)-Methylmalonyl-CoA (R01859, EC 6.4.1.3). Catalysed by propionyl-CoA carboxylase alpha subunit: pccA (NSE_0815); propionyl-CoA carboxylase beta subunit: pccB (NSE_0796).
* Enzyme N6-(dihydrolipoyl)lysine => Enzyme N6-(lipoyl)lysine. Enzyme N6-(dihydrolipoyl)lysine + NAD+ <=> Enzyme N6-(lipoyl)lysine + NADH + H+ (R07618, EC 1.8.1.4). Catalysed by dihydrolipoyl dehydrogenase: lpdA-1 (NSE_0463), lpdA-2 (NSE_0671).
* Succinate <=> Succinyl-CoA. ATP + Succinate + CoA <=> ADP + Orthophosphate + Succinyl-CoA (R00405, EC 6.2.1.5). Catalysed by succinyl-CoA synthetase alpha subunit: sucD (NSE_0250); succinyl-CoA synthetase beta subunit: sucC (NSE_0251).
